Aminoacyl-tRNA biosynthesis - Nereida sp. NH-UV-3
KEGG pathway ner00970
Organism: Nereida sp. NH-UV-3 (Prokaryotes > Bacteria > Alphaproteobacteria > Nereida)
The steps and any description are KEGG's general ones. This genome's genes are matched to them by orthology.
Only part of this genome's gene assignments is listed here.
Class: Genetic Information Processing > Translation

Reactions
  L-Tyrosine => L-Tyrosyl-tRNA(Tyr). ATP + L-Tyrosine + tRNA(Tyr) <=> AMP + Diphosphate + L-Tyrosyl-tRNA(Tyr) (R02918, EC 6.1.1.1). Catalysed by tyrosyl-tRNA synthetase: tyrS (NeNHUV3_05670).
  L-Asparaginyl-tRNA(Asn) => L-Aspartyl-tRNA(Asn). L-Asparaginyl-tRNA(Asn) + L-Glutamate + Orthophosphate + ADP <=> L-Aspartyl-tRNA(Asn) + L-Glutamine + ATP + H2O (R04212, EC 6.3.5.6). Catalysed by aspartyl-tRNA(Asn)/glutamyl-tRNA(Gln) amidotransferase subunit B: gatB (NeNHUV3_06830); aspartyl-tRNA(Asn)/glutamyl-tRNA(Gln) amidotransferase subunit C: gatC (NeNHUV3_08850).
  Glutaminyl-tRNA => L-Glutamyl-tRNA(Gln). Glutaminyl-tRNA + L-Glutamate + Orthophosphate + ADP <=> L-Glutamyl-tRNA(Gln) + L-Glutamine + ATP + H2O (R03905, EC 6.3.5.7). Catalysed by aspartyl-tRNA(Asn)/glutamyl-tRNA(Gln) amidotransferase subunit B: gatB; aspartyl-tRNA(Asn)/glutamyl-tRNA(Gln) amidotransferase subunit C: gatC.
  Glycine => Glycyl-tRNA(Gly). ATP + Glycine + tRNA(Gly) <=> AMP + Diphosphate + Glycyl-tRNA(Gly) (R03654, EC 6.1.1.14). Catalysed by glycyl-tRNA synthetase alpha chain: glyQ (NeNHUV3_23680).
  L-Proline => L-Prolyl-tRNA(Pro). ATP + L-Proline + tRNA(Pro) <=> AMP + Diphosphate + L-Prolyl-tRNA(Pro) (R03661, EC 6.1.1.15). Catalysed by prolyl-tRNA synthetase: proS (NeNHUV3_08430).
  L-Tryptophan => L-Tryptophanyl-tRNA(Trp). ATP + L-Tryptophan + tRNA(Trp) <=> AMP + Diphosphate + L-Tryptophanyl-tRNA(Trp) (R03664, EC 6.1.1.2). Catalysed by tryptophanyl-tRNA synthetase: trpS (NeNHUV3_20570).
  L-Glutamate => L-Glutamyl-tRNA(Glu). tRNA(Glu) + L-Glutamate + ATP <=> L-Glutamyl-tRNA(Glu) + Diphosphate + AMP (R05578, EC 6.1.1.17). Catalysed by glutamyl-tRNA synthetase: gltX_1 (NeNHUV3_01020), gltX1 (NeNHUV3_11610).

Other genes on the map
  NeNHUV3_19140: tRNA-Arg [K14219]
  NeNHUV3_07580: tRNA-His [K14226]
